L-proline biosynthesis in Chryseobacterium limigenitum

Class: Amino-acid biosynthesis. Proteins placed by automatic annotation (unreviewed entries).

Sub-pathway: L-proline from L-glutamate 5-semialdehyde
Step 1 of 1: pyrroline-5-carboxylate reductase (EC 1.5.1.2). Genes: proC (SAMN05216324_12011, A0A1K2IW92)
  L-proline + NAD(+) = (S)-1-pyrroline-5-carboxylate + NADH + 2 H(+) [RHEA:14105]
  L-proline + NADP(+) = (S)-1-pyrroline-5-carboxylate + NADPH + 2 H(+) [RHEA:14109]

Not placed at a step:
Other members. Genes: SAMN05216324_11272 (A0A1K2ITR1)
